Organism: Syntrophus aciditrophicus SB. Proteins placed by automatic annotation (unreviewed entries).

Member: demethylmenaquinone methyltransferase (EC 2.1.1.163). Genes: menG (SYN_00297, Q2LWY4)
  a 2-demethylmenaquinol + S-adenosyl-L-methionine = a menaquinol + S-adenosyl-L-homocysteine + H(+) [RHEA:42640]

Pathway: ubiquinone biosynthesis (cofactor biosynthesis) in Syntrophus aciditrophicus SB.
